Organism: Carpinus fangiana
Source: MapMan bin assignment (PLAZA 5.0)

Genes assigned to this bin (1):
- Cfa010775

MapMan bin: Chromatin organisation > nucleosome remodeling > SWI/SNF chromatin remodeling complexes > core modules > component ARP7
Identifier: 12.4.1.1.4
Parent bin: Chromatin organisation > nucleosome remodeling > SWI/SNF chromatin remodeling complexes > core modules
